Organism: Manihot esculenta
Source: MapMan bin assignment (MapMan store resource 540)

Cleavage factor (1):
- LOC110610138 (uncharacterized LOC110610138)

Polynucleotide kinase (1):
- LOC110600134 (polynucleotide 5'-hydroxyl-kinase NOL9)

Processing factor (1):
LOC110612411

MapMan bin: Protein biosynthesis > ribosome biogenesis > rRNA biosynthesis > ITS2 rRNA removal
Identifier: 17.1.1.9
Parent bin: Protein biosynthesis > ribosome biogenesis > rRNA biosynthesis
Child terms with annotated genes: Protein biosynthesis > ribosome biogenesis > rRNA biosynthesis > ITS2 rRNA removal > pre-rRNA cleavage factor (LAS1) (1); Protein biosynthesis > ribosome biogenesis > rRNA biosynthesis > ITS2 rRNA removal > polynucleotide kinase (GRC3) (1); Protein biosynthesis > ribosome biogenesis > rRNA biosynthesis > ITS2 rRNA removal > rRNA processing factor (APUM24) (1)
